Menaquinone biosynthesis in Brumimicrobium oceani

Class: Quinol/quinone metabolism. Proteins placed by automatic annotation (unreviewed entries).

Sub-pathway: menaquinol from 1,4-dihydroxy-2-naphthoate
Step 1 of 2: 1,4-dihydroxy-2-naphthoate polyprenyltransferase (EC 2.5.1.74). Genes: menA (DIT68_07435, A0A2U2XDN6)
  an all-trans-polyprenyl diphosphate + 1,4-dihydroxy-2-naphthoate + H(+) = a 2-demethylmenaquinol + CO2 + diphosphate [RHEA:26478]
Step 2 of 2: demethylmenaquinone methyltransferase (EC 2.1.1.163). Genes: menG (DIT68_13970, A0A2U2X347)
  a 2-demethylmenaquinol + S-adenosyl-L-methionine = a menaquinol + S-adenosyl-L-homocysteine + H(+) [RHEA:42640]

Not placed at a step:
Member: 2-succinyl-5-enolpyruvyl-6-hydroxy-3-cyclohexene-1-carboxylic-acid synthase (EC 2.2.1.9). Genes: menD (DIT68_05835, A0A2U2XE62)
  isochorismate + 2-oxoglutarate + H(+) = 5-enolpyruvoyl-6-hydroxy-2-succinyl-cyclohex-3-ene-1-carboxylate + CO2 [RHEA:25593]
Member: 1,4-dihydroxy-2-naphthoyl-CoA synthase (EC 4.1.3.36). Genes: menB (DIT68_10965, A0A2U2XBH3)
  2-succinylbenzoyl-CoA + H(+) = 1,4-dihydroxy-2-naphthoyl-CoA + H2O [RHEA:26562]
